Organism: Pseudomonas savastanoi pv. phaseolicola 1448A. Proteins placed by automatic annotation (unreviewed entries).

Sub-pathway: L-tryptophan from chorismate
Step 1 of 5: anthranilate synthase (EC 4.1.3.27). Genes: trpE (PSPPH_0649, Q48NS1)
  chorismate + L-glutamine = anthranilate + pyruvate + L-glutamate + H(+) [RHEA:21732]

Pathway: L-tryptophan biosynthesis (amino-acid biosynthesis) in Pseudomonas savastanoi pv. phaseolicola 1448A.
